Dimethylallyl diphosphate biosynthesis in Palleronia marisminoris

Class: Isoprenoid biosynthesis. Proteins placed by automatic annotation (unreviewed entries).

Sub-pathway: dimethylallyl diphosphate from (2E)-4-hydroxy-3-methylbutenyl diphosphate
Step 1 of 1: 4-hydroxy-3-methylbut-2-enyl diphosphate reductase (EC 1.17.7.4). Genes: ispH (PAM7066_02162, A0A1Y5SVN3)
  dimethylallyl diphosphate + 2 oxidized [2Fe-2S]-[ferredoxin] + H2O = (2E)-4-hydroxy-3-methylbut-2-enyl diphosphate + 2 reduced [2Fe-2S]-[ferredoxin] + 2 H(+) [RHEA:24825]
  isopentenyl diphosphate + 2 oxidized [2Fe-2S]-[ferredoxin] + H2O = (2E)-4-hydroxy-3-methylbut-2-enyl diphosphate + 2 reduced [2Fe-2S]-[ferredoxin] + 2 H(+) [RHEA:24488]

Sub-pathway: dimethylallyl diphosphate from isopentenyl diphosphate
Step 1 of 1: isopentenyl-diphosphate Delta-isomerase (EC 5.3.3.2). Genes: idi (PAM7066_01401, A0A1Y5S7H2)
  isopentenyl diphosphate = dimethylallyl diphosphate [RHEA:23284]
